Coenzyme metabolism > iron-sulfur cluster assembly machinery > mitochondrial ISC system > transfer phase > chaperone (HSCA)
Carica papaya, MapMan bin assignment (PLAZA 5.0)

Identifier: 7.11.2.2.5
Parent bin: Coenzyme metabolism > iron-sulfur cluster assembly machinery > mitochondrial ISC system > transfer phase

Genes assigned to this bin (2):
- Cpa.g.sc20.39
- Cpa.g.sc755.2
